A KEGG organism pathway
Organism: Fidelibacter multiformis (Prokaryotes > Bacteria > Fidelibacterota > Fidelibacter)
Derived from the reference map by orthology, which does not show that the pathway is active here.
Only part of this genome's gene assignments is listed here.

Genes:
* FMIA91_14960: 3-deoxy-7-phosphoheptulonate synthase [K01626; EC 2.5.1.54]
* FMIA91_08950: dipeptide ABC transporter ATP-binding protein [K02032]
* secA (FMIA91_15820): preprotein translocase subunit SecA [K03070; EC 7.4.2.8]
* secY (FMIA91_15470): preprotein translocase subunit SecY [K03076]
* ffh (FMIA91_02730): signal recognition particle subunit SRP54 [K03106; EC 3.6.5.4]
* ftsY (FMIA91_05330): fused signal recognition particle receptor [K03110]
* yajC (FMIA91_18110): preprotein translocase subunit YajC [K03210]
* yidC (FMIA91_22700): YidC/Oxa1 family membrane protein insertase [K03217]
* ribD (FMIA91_04130): diaminohydroxyphosphoribosylaminopyrimidine deaminase / 5-amino-6-(5-phosphoribosylamino)uracil reductase [K11752; EC 3.5.4.26, 1.1.1.193]

This pathway is Quorum sensing - Fidelibacter multiformis.
KEGG pathway fml02024
Class: Cellular Processes > Cellular community - prokaryotes
